Organism: Neolewinella xylanilytica. Proteins placed by automatic annotation (unreviewed entries).

Member: apolipoprotein N-acyltransferase (EC 2.3.1.269). Genes: lnt (CLV84_2194, A0A2S6I2C0)
  N-terminal S-1,2-diacyl-sn-glyceryl-L-cysteinyl-[lipoprotein] + a glycerophospholipid = N-acyl-S-1,2-diacyl-sn-glyceryl-L-cysteinyl-[lipoprotein] + a 2-acyl-sn-glycero-3-phospholipid + H(+) [RHEA:48228]

Pathway: lipoprotein biosynthesis (N-acyl transfer) (protein modification) in Neolewinella xylanilytica.
